Organism: Methylibium petroleiphilum PM1. Proteins placed by automatic annotation (unreviewed entries).

Sub-pathway: glycolate from 2-phosphoglycolate
Step 1 of 1: phosphoglycolate phosphatase (EC 3.1.3.18). Genes: cbbZ (Mpe_A2235, A2SI02)
  2-phosphoglycolate + H2O = glycolate + phosphate [RHEA:14369]

Pathway: glycolate biosynthesis (organic acid metabolism) in Methylibium petroleiphilum PM1.
